Francisella tularensis subsp. holarctica LVS

Carbohydrate-active enzymes of this genome, by CAZy family (locus or protein name [GenBank protein]).
Taxonomy ID: 119857
Lineage: cellular organisms; Bacteria; Pseudomonadati; Pseudomonadota; Gammaproteobacteria; Thiotrichales; Francisellaceae; Francisella; Francisella tularensis
Glycoside Hydrolases (GH) in 23 proteins; GlycosylTransferases (GT) in 20 proteins; Carbohydrate Esterases (CE) in 2 proteins; Carbohydrate-Binding Modules (CBM) in 5 proteins

GH3
  VQH73_06500 [XWT31679.1]
  VQH73_02810 [XWT32673.1]
GH18
  VQH73_09020 [XWT32078.1]
  VQH73_08215 (fragment) [XWT31946.1]
GH18+CBM5+CBM5
  VQH73_07665 [XWT31857.1]
GH20
  VQH73_04465 (fragment) [XWT32938.1]
  VQH73_04460 (fragment) [XWT32937.1]
GH23
  VQH73_02405 [XWT32607.1]
GH31
  VQH73_05370 (fragment) [XWT31505.1]
  VQH73_05380 (fragment) [XWT31507.1]
  VQH73_05375 (fragment) [XWT31506.1]
GH33
  VQH73_02400 [XWT32606.1]
GH42
  VQH73_02570 (fragment) [XWT32634.1]
GH73
  VQH73_05485 (fragment) [XWT31526.1]
  VQH73_03605 [XWT32802.1]
GH77
  VQH73_02520 (MalQ) [XWT33030.1]
GH102
  VQH73_06050 [XWT31609.1]
GHnc
  VQH73_05330 [XWT31497.1]
  VQH73_05045 [XWT31456.1]
GT2
  VQH73_07235 [XWT31789.1]
  VQH73_08100 [XWT31927.1]
  VQH73_07230 [XWT31788.1]
  VQH73_08510 [XWT31992.1]
  VQH73_03110 [XWT32721.1]
  VQH73_03225 [XWT32736.1]
GT4
  VQH73_07225 [XWT31787.1]
  VQH73_03065 [XWT32712.1]
  VQH73_00100 (fragment) [XWT32239.1]
  VQH73_07260 [XWT31794.1]
  VQH73_03660 [XWT32813.1]
  VQH73_03085 [XWT32716.1]
GT5
  VQH73_02510 (GlgA) [XWT32626.1]
GT8
  VQH73_03650 (fragment) [XWT32811.1]
GT19
  VQH73_02795 (LpxB) [XWT32670.1]
GT28
  VQH73_07140 (MurG) [XWT31776.1]
GT30
  VQH73_02835 (WaaA) [XWT32677.1]
GT35
  VQH73_02515 [XWT32627.1]
GT119
  VQH73_08110 (FtsW) [XWT31929.1]
GT121
  VQH73_03645 [XWT32810.1]
CE9
  VQH73_04050 (NagA) [XWT32871.1]
CE11
  VQH73_09580 (LpxC) [XWT32170.1]
CBM5+CBM5+GH18
  VQH73_08210 (fragment) [XWT31945.1]
CBM48+GH13
  VQH73_02490 (PulA) [XWT32622.1]
  VQH73_02495 (GlgB) [XWT32623.1]
CBM73+GH18
  VQH73_00465 [XWT32297.1]